Organism: Homo sapiens
Evidence: text mining, prediction, high-throughput screens or automatic expansion of pathway diagrams; not curated as such by hand

Text-mined or predicted regulation:
1. Transcription factors without a cited paper, each regulates transcription of [this gene product]: CTCF, E2F1, E2F4, EGR1, HNF4A, MITF, TFAP2C [PAZAR, DoRothEA confidence D]; NR2C2 [HOCOMOCO, ReMap, DoRothEA confidence C]; STAT1 [ARACNe-GTEx, PAZAR, DoRothEA confidence D]

Target: ANKIB1
Identifier: Q9P2G1
Protein name: Ankyrin repeat and IBR domain-containing protein 1